# Lipid metabolism > sphingolipid biosynthesis > delta-8 sphingolipid desaturase (SLD)

Organism: Zostera marina
Source: MapMan bin assignment (PLAZA 5.0)

Genes assigned to this bin (1):
- Zosma04g04510

Identifier: 5.4.10
Parent bin: Lipid metabolism > sphingolipid biosynthesis
